Butanoate metabolism - Phaeoacremonium minimum
KEGG pathway tmn00650
Organism: Phaeoacremonium minimum (Eukaryotes > Fungi > Ascomycetes > Sordariomycetes)
Projected from a reference pathway through KEGG orthologs, so not all of it need apply to this organism.
Class: Metabolism > Carbohydrate metabolism

GABA (gamma-Aminobutyrate) shunt (module M00027, complete in this genome):
(1) L-Glutamate => 4-Aminobutanoate. L-Glutamate <=> 4-Aminobutanoate + CO2 (R00261, EC 4.1.1.15). Catalysed by glutamate decarboxylase: UCRPA7_4839, UCRPA7_8196.
(2) 4-Aminobutanoate <=> Succinate semialdehyde. 4-Aminobutanoate + 2-Oxoglutarate <=> Succinate semialdehyde + L-Glutamate (R01648, EC 2.6.1.19). Catalysed by 4-aminobutyrate aminotransferase / (S)-3-amino-2-methylpropionate transaminase: UCRPA7_2287, UCRPA7_6331.
(3) Succinate semialdehyde => Succinate. Succinate semialdehyde + NAD+ + H2O <=> Succinate + NADH + H+ (R00713, EC 1.2.1.16). Catalysed by succinate-semialdehyde dehydrogenase / glutarate-semialdehyde dehydrogenase: UCRPA7_5912. Alternatively: Succinate semialdehyde + NADP+ + H2O <=> Succinate + NADPH + H+ (R00714, EC 1.2.1.16, 1.2.1.79). Catalysed by succinate-semialdehyde dehydrogenase / glutarate-semialdehyde dehydrogenase: UCRPA7_5912.

Ketone body biosynthesis, acetyl-CoA => acetoacetate/3-hydroxybutyrate/acetone (module M00088, partly present):
(1) Acetyl-CoA <=> Acetoacetyl-CoA. 2 Acetyl-CoA <=> CoA + Acetoacetyl-CoA (R00238, EC 2.3.1.9). Catalysed by acetyl-CoA C-acetyltransferase: UCRPA7_1279, UCRPA7_2982, UCRPA7_3757.
(2) Acetoacetyl-CoA + Acetyl-CoA => (S)-3-Hydroxy-3-methylglutaryl-CoA. (S)-3-Hydroxy-3-methylglutaryl-CoA + CoA <=> Acetyl-CoA + H2O + Acetoacetyl-CoA (R01978, EC 2.3.3.10). Catalysed by hydroxymethylglutaryl-CoA synthase: UCRPA7_4688.
(3) (S)-3-Hydroxy-3-methylglutaryl-CoA => Acetoacetate + Acetyl-CoA. (S)-3-Hydroxy-3-methylglutaryl-CoA <=> Acetyl-CoA + Acetoacetate (R01360, EC 4.1.3.4). Catalysed by hydroxymethylglutaryl-CoA lyase: UCRPA7_6072, UCRPA7_7424.
(4) Acetoacetate <=> (R)-3-Hydroxybutanoate. Reaction R01361. No gene is listed for this step.
(5) From the product of step 3: Acetoacetate => Acetone. Reaction R01366. No gene is listed for this step.

Further reactions:
Acetoacetate <=> Acetoacetyl-CoA. Succinyl-CoA + Acetoacetate <=> Succinate + Acetoacetyl-CoA (R00410, EC 2.8.3.5). Catalysed by 3-oxoacid CoA-transferase: UCRPA7_2524, UCRPA7_3259.
Acetoacetate => Acetoacetyl-CoA. ATP + Acetoacetate + CoA <=> AMP + Diphosphate + Acetoacetyl-CoA (R01357, EC 6.2.1.16). Catalysed by acetoacetyl-CoA synthetase: UCRPA7_4262, UCRPA7_57, UCRPA7_6084.
Propan-2-ol <=> Acetone. Propan-2-ol + NAD+ <=> Acetone + NADH + H+ (R10703, EC 1.1.1.-). Catalysed by alcohol dehydrogenase: UCRPA7_4921.
Pyruvate => (S)-2-Acetolactate. (S)-2-Acetolactate + CO2 <=> 2 Pyruvate (R00226, EC 2.2.1.6). Catalysed by acetolactate synthase I/II/III large subunit: UCRPA7_643; acetolactate synthase I/III small subunit: UCRPA7_7479.
Crotonoyl-CoA <=> (S)-3-Hydroxybutanoyl-CoA. (S)-3-Hydroxybutanoyl-CoA <=> Crotonoyl-CoA + H2O (R03026, EC 4.2.1.17). Catalysed by enoyl-CoA hydratase: UCRPA7_2237.
(S)-3-Hydroxybutanoyl-CoA <=> Acetoacetyl-CoA. (S)-3-Hydroxybutanoyl-CoA + NADP+ <=> Acetoacetyl-CoA + NADPH + H+ (R01976, EC 1.1.1.157). Catalysed by 3-hydroxybutyryl-CoA dehydrogenase: UCRPA7_6898.
2-Oxoglutarate => 2-Hydroxyglutarate. 2-Hydroxyglutarate + FAD <=> 2-Oxoglutarate + FADH2 (R03534, EC 1.1.99.2). Catalysed by 2-hydroxyglutarate dehydrogenase: UCRPA7_6836.

Modules complete in this genome:
GABA (gamma-Aminobutyrate) shunt (M00027)
